Coenzyme A biosynthesis in Tepidimonas fonticaldi

Class: Cofactor biosynthesis. Proteins placed by automatic annotation (unreviewed entries).

Sub-pathway: CoA from (R)-pantothenate
Step 1 of 5: pantothenate kinase (EC 2.7.1.33). Genes: coaX (A9O67_12495, A0A1A6DXC7)
  (R)-pantothenate + ATP = (R)-4'-phosphopantothenate + ADP + H(+) [RHEA:16373]
Step 3 of 5: phosphopantothenoylcysteine decarboxylase (EC 4.1.1.36); phosphopantothenate--cysteine ligase (CTP) (EC 6.3.2.5). Genes: coaBC (A9O67_05905, A0A1A6DUF4)
  N-[(R)-4-phosphopantothenoyl]-L-cysteine + H(+) = (R)-4'-phosphopantetheine + CO2 [RHEA:16793]
  (R)-4'-phosphopantothenate + L-cysteine + CTP = N-[(R)-4-phosphopantothenoyl]-L-cysteine + CMP + diphosphate + H(+) [RHEA:19397]
Step 4 of 5: pantetheine-phosphate adenylyltransferase (EC 2.7.7.3). Genes: coaD (A9O67_09285, A0A1A6DT85)
  (R)-4'-phosphopantetheine + ATP + H(+) = 3'-dephospho-CoA + diphosphate [RHEA:19801]
Step 5 of 5: dephospho-CoA kinase (EC 2.7.1.24). Genes: coaE (A9O67_04865, A0A1A6DUB5)
  3'-dephospho-CoA + ATP = ADP + CoA + H(+) [RHEA:18245]
